Pathway: Biosynthesis of siderophore group nonribosomal peptides - Actinosynnema pretiosum
KEGG pathway apre01053
Organism: Actinosynnema pretiosum (Prokaryotes > Bacteria > Actinomycetota > Actinosynnema)
Projected from a reference pathway through KEGG orthologs, so not all of it need apply to this organism.
Class: Metabolism > Metabolism of terpenoids and polyketides

## Reactions
- Chorismate <=> Isochorismate (R01717, EC 5.4.4.2). Catalysed by isochorismate synthase: CNX65_13830; menaquinone-specific isochorismate synthase: CNX65_32990.
- Isochorismate => (2S,3S)-2,3-Dihydro-2,3-dihydroxybenzoate. Isochorismate + H2O <=> (2S,3S)-2,3-Dihydro-2,3-dihydroxybenzoate + Pyruvate (R03037, EC 3.3.2.1). Catalysed by bifunctional isochorismate lyase / aryl carrier protein: CNX65_13820.
- (2S,3S)-2,3-Dihydro-2,3-dihydroxybenzoate => 2,3-Dihydroxybenzoate. (2S,3S)-2,3-Dihydro-2,3-dihydroxybenzoate + NAD+ <=> 2,3-Dihydroxybenzoate + NADH + H+ (R01505, EC 1.3.1.28). Catalysed by 2,3-dihydro-2,3-dihydroxybenzoate dehydrogenase: CNX65_15950, CNX65_13840.
- 2,3-Dihydroxybenzoate => Enterochelin. 6 ATP + 3 2,3-Dihydroxybenzoate + 3 L-Serine <=> Enterochelin + 6 AMP + 6 Diphosphate (R07644, EC 6.3.2.14). Catalysed by bifunctional isochorismate lyase / aryl carrier protein: CNX65_13820; enterobactin synthetase component D / holo-[acyl-carrier protein] synthase: CNX65_26320; 2,3-dihydroxybenzoate---[aryl-carrier protein] ligase: entE (CNX65_13825).
